Pathway: Riboflavin metabolism - Actibacterium sp. EMB200-NS6
KEGG pathway con00740
Organism: Actibacterium sp. EMB200-NS6 (Prokaryotes > Bacteria > Alphaproteobacteria > Actibacterium)
Genes are placed on KEGG's reference pathway by orthology. The organism may not use every step.
Only part of this genome's gene assignments is listed here.
Class: Metabolism > Metabolism of cofactors and vitamins

Riboflavin biosynthesis, plants and bacteria, GTP => riboflavin/FMN/FAD (module M00125, partly present)
Step 1: GTP => 2,5-Diamino-6-(5-phospho-D-ribosylamino)pyrimidin-4(3H)-one. GTP + 4 H2O <=> Formate + 2,5-Diamino-6-(5-phospho-D-ribosylamino)pyrimidin-4(3H)-one + 2 Orthophosphate (R00425, EC 3.5.4.25). Catalysed by GTP cyclohydrolase II: TQ29_16955; 3,4-dihydroxy 2-butanone 4-phosphate synthase / GTP cyclohydrolase II: TQ29_13385, TQ29_17440.
Step 2: 2,5-Diamino-6-(5-phospho-D-ribosylamino)pyrimidin-4(3H)-one => 5-Amino-6-(5'-phosphoribosylamino)uracil. 2,5-Diamino-6-(5-phospho-D-ribosylamino)pyrimidin-4(3H)-one + H2O <=> 5-Amino-6-(5'-phosphoribosylamino)uracil + Ammonia (R03459, EC 3.5.4.26). Catalysed by diaminohydroxyphosphoribosylaminopyrimidine deaminase / 5-amino-6-(5-phosphoribosylamino)uracil reductase: TQ29_13415.
Step 3: 5-Amino-6-(5'-phosphoribosylamino)uracil => 5-Amino-6-(5'-phospho-D-ribitylamino)uracil. 5-Amino-6-(5'-phospho-D-ribitylamino)uracil + NADP+ <=> 5-Amino-6-(5'-phosphoribosylamino)uracil + NADPH + H+ (R03458, EC 1.1.1.193). Catalysed by diaminohydroxyphosphoribosylaminopyrimidine deaminase / 5-amino-6-(5-phosphoribosylamino)uracil reductase: TQ29_13415.
Step 4: 5-Amino-6-(5'-phospho-D-ribitylamino)uracil => 5-Amino-6-(1-D-ribitylamino)uracil. Reaction R07280.
Step 5: New starting compound: D-Ribulose 5-phosphate => L-3,4-Dihydroxybutan-2-one 4-phosphate. D-Ribulose 5-phosphate <=> L-3,4-Dihydroxybutan-2-one 4-phosphate + Formate (R07281, EC 4.1.99.12). Catalysed by 3,4-dihydroxy 2-butanone 4-phosphate synthase / GTP cyclohydrolase II: TQ29_13385, TQ29_17440.
Step 6: 5-Amino-6-(1-D-ribitylamino)uracil + L-3,4-Dihydroxybutan-2-one 4-phosphate => 6,7-Dimethyl-8-(D-ribityl)lumazine. 5-Amino-6-(1-D-ribitylamino)uracil + L-3,4-Dihydroxybutan-2-one 4-phosphate <=> 6,7-Dimethyl-8-(D-ribityl)lumazine + 2 H2O + Orthophosphate (R04457, EC 2.5.1.78). Catalysed by 6,7-dimethyl-8-ribityllumazine synthase: TQ29_13380.
Step 7: 6,7-Dimethyl-8-(D-ribityl)lumazine => Riboflavin. 2 6,7-Dimethyl-8-(D-ribityl)lumazine <=> Riboflavin + 5-Amino-6-(1-D-ribitylamino)uracil (R00066, EC 2.5.1.9). Catalysed by riboflavin synthase: TQ29_13395.
Step 8: Riboflavin => FMN. ATP + Riboflavin <=> ADP + FMN (R00549, EC 2.7.1.26). Catalysed by riboflavin kinase / FMN adenylyltransferase: TQ29_03070.
Step 9: FMN => FAD. ATP + FMN <=> Diphosphate + FAD (R00161, EC 2.7.7.2). Catalysed by riboflavin kinase / FMN adenylyltransferase: TQ29_03070.

Further reactions
FMN => Reduced FMN. Reduced FMN + NADP+ <=> FMN + NADPH + H+ (R05706, EC 1.5.1.38). Catalysed by FMN reductase: TQ29_17645.
Dimethylallyl diphosphate => Dimethylallyl phosphate. Dimethylallyl diphosphate + H2O <=> Dimethylallyl phosphate + Orthophosphate (R12896, EC 3.6.1.-). Catalysed by ADP-ribose diphosphatase: TQ29_12265.
